Organism: Helianthus annuus
Source: MapMan bin assignment (PLAZA 5.0)

TFC cofactors (8):
HanXRQChr02g0044381 HanXRQChr04g0122511 HanXRQChr05g0144951 HanXRQChr06g0175191 HanXRQChr10g0286821 HanXRQChr11g0326321 HanXRQChr17g0540501 HanXRQChr17g0554861

Cofactor (1):
HanXRQChr09g0261491

MapMan bin: Cytoskeleton organisation > actin and tubulin folding > post-CCT Tubulin folding pathway
Identifier: 20.3.3
Parent bin: Cytoskeleton organisation > actin and tubulin folding
Child terms with annotated genes: Cytoskeleton organisation > actin and tubulin folding > post-CCT Tubulin folding pathway > TFC tubulin folding cofactors (8); Cytoskeleton organisation > actin and tubulin folding > post-CCT Tubulin folding pathway > tubulin folding cofactor (ARL2) (1)
